Organism: Nocardia vermiculata. Proteins placed by automatic annotation (unreviewed entries).

Other members. Genes: HGA08_01095 (A0A846XTF4)

Pathway: protein glycosylation (protein modification) in Nocardia vermiculata.
